Organism: Zea mays Ky21
Source: MaizeGDB_E2P2_Ky21 E2P2 pathway table (computationally predicted pathway/genome database)

Steps:
1. (+)-dihydrokaempferol + NADPH + dioxygen => (+)-taxifolin + NADP+ + H2O (EC 1.14.13.21)
   no enzyme is linked to this step in the database
2. (2S)-eriodictyol + dioxygen + 2-oxoglutarate => (+)-taxifolin + CO2 + succinate (EC 1.14.11.9)
   enzyme: flavanone 3-dioxygenase, encoded by Zm00031ab001810, Zm00031ab022600, Zm00031ab040690, Zm00031ab043360, Zm00031ab053550, Zm00031ab069580, Zm00031ab069590, Zm00031ab069910, Zm00031ab071350, Zm00031ab075720, Zm00031ab169190, Zm00031ab182380, Zm00031ab208680, Zm00031ab266800, Zm00031ab292650, Zm00031ab449870
3. (+)-taxifolin + NADPH + 2 H+ => (2R,3S,4S)-leucocyanidin + NADP+ (EC 1.1.1.219)
   enzyme: dihydroflavanol 4-reductase, encoded by Zm00031ab036760, Zm00031ab039680, Zm00031ab163880, Zm00031ab234560, Zm00031ab338030, Zm00031ab358200, Zm00031ab373360, Zm00031ab404040
   follows step 1
4. (+)-dihydrokaempferol + NADPH + H+ => (2R,3S,4S)-leucopelargonidin + NADP+ (EC 1.1.1.219)
   no enzyme is linked to this step in the database

Genes (24): Zm00031ab001810, Zm00031ab022600, Zm00031ab040690, Zm00031ab043360, Zm00031ab053550, Zm00031ab069580, Zm00031ab069590, Zm00031ab069910, Zm00031ab071350, Zm00031ab075720, Zm00031ab169190, Zm00031ab182380, Zm00031ab208680, Zm00031ab266800, Zm00031ab292650, Zm00031ab449870, Zm00031ab036760, Zm00031ab039680, Zm00031ab163880, Zm00031ab234560, Zm00031ab338030, Zm00031ab358200, Zm00031ab373360, Zm00031ab404040

The pathway described above is: leucopelargonidin and leucocyanidin biosynthesis

Identifier: PWY1F-823
Pathway class: Leucoanthocyanidin (flavan-3,4-diols) Biosynthesis
Linked pathways: proanthocyanidins biosynthesis from flavanols -> anthocyanin biosynthesis; (2R,3S,4S)-leucocyanidin -> proanthocyanidins biosynthesis from flavanols -> anthocyanin biosynthesis; (2R,3S,4S)-leucopelargonidin -> proanthocyanidins biosynthesis from flavanols -> anthocyanin biosynthesis; (+)-dihydrokaempferol -> flavonoid biosynthesis; (2S)-naringenin -> flavonoid biosynthesis
Evidence in the reference record: experimental
References: PMID 12828368, 12435592, 15720617, 11402179, 11287230, 10504566, 10536025, 8223617, 8685272, 11030432

Summary (from the reference record of this pathway):
General background: Leucoanthocyanidins such as leucopelargonidin and leucocyanidin are colorless intermediates in the biosynthetic course to build up the corresponding colored anthocyanins (anthocyanin biosynthesis) [PMID 12828368]. Leucoanthocyanidins are compounds at a branch-point embedded in that metabolic sequence. They either can be oxidized to form anthocyanins or can be reduced to serve as precursors for catechins and proanthocyanins (proanthocyanidins biosynthesis from flavanols) [PMID 12435592] [PMID 15720617]. As such leucoanthocyanidins represent an important regulatory point to feed a range of flavonoid subclasses of diverse biological properties [PMID 11402179]. Flavonoids are extensively modified by a number of reactions such as hydroxylation, methylation, glycosylation and acylation. The hydroxylation of the flavonoid B-ring at the 3',4' or 5' position leads to a variety of flavonoids contributing to different colors of flowers and seeds [PMID 11287230]. The monohydroxylated leucopelargonidin and the dihydroxylated leucocyanidin give rise to anthocyanins adding red/pink colors to a broad variety of plants, including Arabidopsis thaliana [PMID 10504566] [PMID 10536025]. About the pathway: Leucopelargonidin and leucocyanidin derive from dihydrokaempferol and dihydroquercetin, respectively which, in turn are either formed by a Fe2+/oxoglutarate-dependent hydroxylation of naringenin to generate dihydrokaempferol and eriodictyol to make dihydroquercetin [PMID 8223617] [PMID 8685272] or a cytochrome P450-dependent monooxygenase (flavonoid 3'hydroxylase) which hydroxylates dihydrokaempferol to form dihydroquercetin [PMID 11030432]. The discernible step in the biosynthetic route towards leucoanthocyanidins is the stereospecific reduction of (2R,3R)-dihydroflavonols carried out by dihydroflavonol 4-reductase. The enzyme exhibits a pronounced substrate specificity which determines a visible pattern of anthocyanins, catechins and proanthocyanidins indicative for certain species [PMID 12435592]. The lack of the B-ring modifying enzyme flavonoid 3',5'-hydroxylase catalyzing the formation of 3',4',5'-pentahydroxylated compounds and derivatives thereof (e.g. dihydromyricetin) in Arabidopsis [PMID 10536025] prevents the biosynthesis of the glucosylated anthocyanidins delphinidin, petunidin and malvidin, contributing to the blue/violet colors in plants (compare leucodelphinidin biosynthesis).
